Cell wall organisation > pectin > modification and degradation > pectin acetylesterase
Zoysia japonica ssp. nagirizaki, MapMan bin assignment (PLAZA 5.0)

Identifier: 21.3.5.4
Parent bin: Cell wall organisation > pectin > modification and degradation

Genes assigned to this bin (1):
- Zjn_sc00098.1.g00120.1.am.mkhc
